# Arginine biosynthesis - Suicoccus acidiformans
KEGG pathway abae00220
Organism: Suicoccus acidiformans (Prokaryotes > Bacteria > Bacilli > Suicoccus)
The steps and any description are KEGG's general ones. This genome's genes are matched to them by orthology.
Class: Metabolism > Amino acid metabolism

Ornithine biosynthesis, glutamate => ornithine (module M00028, complete in this genome)
1) L-Glutamate => N-Acetyl-L-glutamate. Acetyl-CoA + L-Glutamate <=> CoA + N-Acetyl-L-glutamate (R00259, EC 2.3.1.1). Catalysed by glutamate N-acetyltransferase / amino-acid N-acetyltransferase: CL176_08515.
2) N-Acetyl-L-glutamate => N-Acetyl-L-glutamate 5-phosphate. ATP + N-Acetyl-L-glutamate <=> ADP + N-Acetyl-L-glutamate 5-phosphate (R02649, EC 2.7.2.8). Catalysed by acetylglutamate kinase: argB (CL176_08040).
3) N-Acetyl-L-glutamate 5-phosphate => N-Acetyl-L-glutamate 5-semialdehyde. N-Acetyl-L-glutamate 5-semialdehyde + Orthophosphate + NADP+ <=> N-Acetyl-L-glutamate 5-phosphate + NADPH + H+ (R03443, EC 1.2.1.38). Catalysed by N-acetyl-gamma-glutamyl-phosphate reductase: CL176_08025.
4) N-Acetyl-L-glutamate 5-semialdehyde => N-Acetylornithine. N-Acetylornithine + 2-Oxoglutarate <=> N-Acetyl-L-glutamate 5-semialdehyde + L-Glutamate (R02283, EC 2.6.1.11). Catalysed by acetylornithine/N-succinyldiaminopimelate aminotransferase: CL176_08035.
5) N-Acetylornithine <=> L-Ornithine. N-Acetylornithine + L-Glutamate <=> L-Ornithine + N-Acetyl-L-glutamate (R02282, EC 2.3.1.35). Catalysed by glutamate N-acetyltransferase / amino-acid N-acetyltransferase: CL176_08515.

Arginine biosynthesis, ornithine => arginine (module M00844, complete in this genome)
1) Carbamoyl phosphate + L-Ornithine => L-Citrulline. Carbamoyl phosphate + L-Ornithine <=> Orthophosphate + L-Citrulline (R01398, EC 2.1.3.3). Catalysed by ornithine carbamoyltransferase: argF (CL176_08030).
2) L-Citrulline + L-Aspartate => N-(L-Arginino)succinate. ATP + L-Citrulline + L-Aspartate <=> AMP + Diphosphate + N-(L-Arginino)succinate (R01954, EC 6.3.4.5). Catalysed by argininosuccinate synthase: CL176_01325.
3) N-(L-Arginino)succinate => L-Arginine + Fumarate. N-(L-Arginino)succinate <=> Fumarate + L-Arginine (R01086, EC 4.3.2.1). Catalysed by argininosuccinate lyase: argH (CL176_01330).

Further reactions
- Ammonia => L-Glutamine. ATP + L-Glutamate + Ammonia <=> ADP + Orthophosphate + L-Glutamine (R00253, EC 6.3.1.2). Catalysed by glutamine synthetase: glnA (CL176_12010).
- Ammonia <=> Carbamoyl phosphate. ATP + Ammonia + HCO3- <=> ADP + Carbamoyl phosphate + H2O (R00150, EC 2.7.2.2). Catalysed by carbamate kinase: arcC (CL176_01600), arcC (CL176_02830).
- L-Glutamate <=> Ammonia. L-Glutamate + NADP+ + H2O <=> 2-Oxoglutarate + Ammonia + NADPH + H+ (R00248, EC 1.4.1.4). Catalysed by glutamate dehydrogenase (NADP+): CL176_03640.
- 2-Oxoglutarate => L-Glutamate. L-Aspartate + 2-Oxoglutarate <=> Oxaloacetate + L-Glutamate (R00355, EC 2.6.1.1). Catalysed by aspartate aminotransferase: CL176_10145.

Modules complete in this genome
- Ornithine biosynthesis, glutamate => ornithine (M00028)
- Arginine biosynthesis, ornithine => arginine (M00844)
